One subsystem of Lactobacillus sp. 7_1_47FAA (Tjmoutinho/Lactobacillus), a genome-scale metabolic model of Lactobacillus sp.: 35 reactions and 31 genes.
The model file names no subsystems; reactions are grouped by the subsystem or pathway that their identifiers have in BiGG, VMH, KEGG or MetaCyc, so a group may be only a fragment of its pathway.

- ATP + CMP + H+ <=> ADP + CDP in the cytosol. ATP:CMP phosphotransferase (EC 2.7.4.14, 2.7.4.25), encoded by 665945_._3_._peg_._64.
- CDP + trdrd => H2O + dCDP + trdox in the cytosol. 2'-Deoxycytidine diphosphate:oxidized-thioredoxin 2'-oxidoreductase (EC 1.17.4.1), encoded by 665945_._3_._peg_._685 and 665945_._3_._peg_._686 and 665945_._3_._peg_._687.
- ATP + H+ + dCMP <=> ADP + dCDP in the cytosol. ATP:dCMP phosphotransferase (EC 2.7.4.14, 2.7.4.25), encoded by 665945_._3_._peg_._64.
- NADPH + H+ + trdox <=> NADP + trdrd in the cytosol. NADPH:oxidized-thioredoxin oxidoreductase (EC 1.6.4.5, 1.8.1.9), encoded by 665945_._3_._peg_._426 or 665945_._3_._peg_._734.
- CTP + trdrd => H2O + dCTP + trdox in the cytosol. 2'-Deoxyuridine 5'-triphosphate:oxydized-thioredoxin 2'-oxidoreductase (EC 1.17.4.2), encoded by 665945_._3_._peg_._601.
- UTP + trdrd => H2O + dUTP + trdox in the cytosol. 2'-Deoxyuridine 5'-triphosphate:oxydized-thioredoxin 2'-oxidoreductase (EC 1.17.4.2), encoded by 665945_._3_._peg_._601.
- H2O + dUTP => PPi + 2 H+ + dUMP in the cytosol. dUTP nucleotidohydrolase (EC 3.6.1.19, 3.6.1.23), encoded by 665945_._3_._peg_._532 or 665945_._3_._peg_._450.
- ATP + Deoxyuridine <=> ADP + H+ + dUMP in the cytosol. ATP:deoxyuridine 5'-phosphotransferase (EC 2.7.1.21), encoded by 665945_._3_._peg_._302.
- ATP + H+ + dUMP <=> ADP + dUDP in the cytosol. ATP:dUMP phosphotransferase (EC 2.7.4.4, 2.7.4.9), encoded by 665945_._3_._peg_._258.
- 5-10-Methylenetetrahydrofolate + dUMP => dTMP + Dihydrofolate in the cytosol. 5,10-Methylenetetrahydrofolate:dUMP C-methyltransferase (EC 2.1.1.45), encoded by 665945_._3_._peg_._12.
- ATP + Thymidine <=> ADP + H+ + dTMP in the cytosol. ATP:thymidine 5'-phosphotransferase (EC 2.7.1.21), encoded by 665945_._3_._peg_._302.
- ATP + H+ + dTMP <=> ADP + dTDP in the cytosol. ATP:dTMP phosphotransferase (EC 2.7.4.12, 2.7.4.13, 2.7.4.9), encoded by 665945_._3_._peg_._820.
- UDP + trdrd => H2O + dUDP + trdox in the cytosol. 2'-Deoxyuridine 5'-diphosphate:oxidized-thioredoxin 2'-oxidoreductase (EC 1.17.4.1), encoded by 665945_._3_._peg_._685 and 665945_._3_._peg_._686 and 665945_._3_._peg_._687.
- H2O + H+ + Cytosine => NH3 + Uracil in the cytosol. Cytosine aminohydrolase (EC 3.5.4.1), encoded by 665945_._3_._peg_._1027.
- Uracil + ribose-5-phosphate => H2O + Pseudouridine 5'-phosphate in the cytosol. uracil hydro-lyase (adding D-ribose 5-phosphate;pseudouridine-5'-phosphate-forming) (EC 3.2.-.-, 4.2.1.70), encoded by 665945_._3_._peg_._61 and 665945_._3_._peg_._95.
- Uracil + PRPP => PPi + H+ + UMP in the cytosol. UMP:diphosphate phospho-alpha-D-ribosyltransferase (EC 2.4.2.9), encoded by 665945_._3_._peg_._298 and 665945_._3_._peg_._786.
- GTP + Uridine <=> GDP + H+ + UMP in the cytosol. GTP:uridine 5'-phosphotransferase (EC 2.7.1.48), encoded by 665945_._3_._peg_._248.
- ATP + H+ + UMP <=> ADP + UDP in the cytosol. ATP:UMP phosphotransferase (EC 2.7.4.14, 2.7.4.22, 2.7.4.4), encoded by 665945_._3_._peg_._555 or 665945_._3_._peg_._258.
- ATP + Uridine <=> ADP + H+ + UMP in the cytosol. ATP:uridine 5'-phosphotransferase (EC 2.7.1.48), encoded by 665945_._3_._peg_._248.
- ITP + Uridine <=> H+ + IDP + UMP in the cytosol. ITP:uridine 5'-phosphotransferase (EC 2.7.1.48), encoded by 665945_._3_._peg_._248.
- ITP + Cytidine <=> CMP + H+ + IDP in the cytosol. ITP:cytidine 5'-phosphotransferase (EC 2.7.1.48), encoded by 665945_._3_._peg_._64.
- H2O + H+ + dCMP => NH3 + dUMP in the cytosol. dCMP aminohydrolase (EC 3.5.4.12), encoded by 665945_._3_._peg_._588.
- PRPP + Orotate => PPi + H+ + Orotidylic acid in the cytosol. Orotidine-5'-phosphate:diphosphate phospho-alpha-D-ribosyl-transferase (EC 2.4.2.10), encoded by 665945_._3_._peg_._790.
- H+ + Orotidylic acid => CO2 + UMP in the cytosol. orotidine-5'-phosphate carboxy-lyase (UMP-forming) (EC 4.1.1.23), encoded by 665945_._3_._peg_._789.
- H2O + S-Dihydroorotate <=> H+ + N-Carbamoyl-L-aspartate in the cytosol. (S)-Dihydroorotate amidohydrolase (EC 3.5.2.3), encoded by 665945_._3_._peg_._784.
- GTP + Cytidine <=> GDP + CMP + H+ in the cytosol. GTP:cytidine 5'-phosphotransferase (EC 2.7.1.-, 2.7.1.48), encoded by 665945_._3_._peg_._248.
- H2O + ATP + L-Glutamine + UTP => ADP + Phosphate + L-Glutamate + CTP + 2 H+ in the cytosol. UTP:L-glutamine amido-ligase (ADP-forming) (EC 6.3.4.2), encoded by 665945_._3_._peg_._1104.
- ATP + NH3 + UTP <=> ADP + Phosphate + CTP + 2 H+ in the cytosol. UTP:ammonia ligase(ADP-forming) (EC 6.3.4.2), encoded by 665945_._3_._peg_._1104.
- H2O + H+ + 5-Methylcytosine => NH3 + Thymine in the cytosol. 5-Methylcytosine aminohydrolase (EC 3.5.4.1), encoded by 665945_._3_._peg_._1027.
- H2O + 2 ATP + L-Glutamine + H2CO3 => 2 ADP + Phosphate + L-Glutamate + 2 H+ + Carbamoylphosphate in the cytosol. hydrogen-carbonate:L-glutamine amido-ligase (ADP-forming, carbamate-phosphorylating) (EC 6.3.5.5), encoded by (665945_._3_._peg_._782 or 665945_._3_._peg_._93) and (665945_._3_._peg_._783 or 665945_._3_._peg_._94).
- L-Aspartate + Carbamoylphosphate => Phosphate + H+ + N-Carbamoyl-L-aspartate in the cytosol. Carbamoyl-phosphate:L-aspartate carbamoyltransferase (EC 2.1.3.2), encoded by 665945_._3_._peg_._785.
- ATP + Cytidine <=> ADP + CMP + H+ in the cytosol. ATP:cytidine 5'-phosphotransferase (EC 2.7.1.-, 2.7.1.213, 2.7.1.48), encoded by 665945_._3_._peg_._248.
- UTP + Cytidine <=> UDP + CMP + H+ in the cytosol. UTP:cytidine 5'-phosphotransferase (EC 2.7.1.48), encoded by 665945_._3_._peg_._248.
- H2O + H+ + Deoxycytidine => NH3 + Deoxyuridine in the cytosol. Deoxycytidine aminohydrolase (EC 3.5.4.14, 3.5.4.5), encoded by 665945_._3_._peg_._948.
- H2O + H+ + Cytidine => NH3 + Uridine in the cytosol. Cytidine aminohydrolase (EC 3.5.4.5), encoded by 665945_._3_._peg_._948.

Genes: 665945_._3_._peg_._64, 665945_._3_._peg_._601, 665945_._3_._peg_._789, 665945_._3_._peg_._1027, 665945_._3_._peg_._588, 665945_._3_._peg_._790, 665945_._3_._peg_._784, 665945_._3_._peg_._248, 665945_._3_._peg_._302, 665945_._3_._peg_._61, 665945_._3_._peg_._95, 665945_._3_._peg_._298, 665945_._3_._peg_._786, 665945_._3_._peg_._1104, 665945_._3_._peg_._785, 665945_._3_._peg_._782, 665945_._3_._peg_._93, 665945_._3_._peg_._783, 665945_._3_._peg_._94, 665945_._3_._peg_._258, 665945_._3_._peg_._948, 665945_._3_._peg_._685, 665945_._3_._peg_._686, 665945_._3_._peg_._687, 665945_._3_._peg_._555, 665945_._3_._peg_._532, 665945_._3_._peg_._450, 665945_._3_._peg_._820, 665945_._3_._peg_._426, 665945_._3_._peg_._734, 665945_._3_._peg_._12

Subsystem: Pyrimidine metabolism